Glutathione metabolism in Sphingopyxis panaciterrulae

Class: Sulfur metabolism. Proteins placed by automatic annotation (unreviewed entries).

Member: glutathione gamma-glutamate hydrolase (EC 3.4.19.13); gamma-glutamyltransferase (EC 2.3.2.2). Genes: FHR21_002903 (A0A7W9ET23)
  glutathione + H2O = L-cysteinylglycine + L-glutamate [RHEA:28807]
  an S-substituted glutathione + H2O = an S-substituted L-cysteinylglycine + L-glutamate [RHEA:59468]
  an N-terminal (5-L-glutamyl)-[peptide] + an alpha-amino acid = 5-L-glutamyl amino acid + an N-terminal L-alpha-aminoacyl-[peptide] [RHEA:23904]
